Cobalamine/B12 biosynthesis in Deinococcus radiodurans R1 ATCC 13939 DSM 20539

Genome GCF_000008565.1 (Deinococcota); 11 of 24 orthologous groups present.

- CysG, Uroporphyrinogen-III C-methyltransferase (COG0007; EC 2.1.1.107): DR_RS13635 (WP_034349821.1, 500 aa)
- CobB, Cobyrinic acid a,c-diamide synthase (COG1797; EC 6.3.5.9;EC6.3.5.11): DR_RS15490 (WP_027480393.1, 439 aa)
- BtuR, ATP:corrinoid adenosyltransferase (COG2109; EC 2.5.1.17): DR_RS15485 (WP_081799310.1, 203 aa)
- PduO, Cob(II)alamin adenosyltransferase (COG2096; EC 2.5.1.17): DR_RS08375 (WP_010888275.1, 185 aa)
- CobQ, Cobyric acid synthase (COG1492; EC 6.3.5.10): DR_RS15505 (WP_227086051.1, 479 aa)
- CbiB, Cobalamin biosynthesis protein CobD/CbiB (COG1270; EC 6.3.1.10): DR_RS15495 (WP_034351275.1, 298 aa)
- CobY, GTP:adenosylcobinamide-phosphate guanylyltransferase (COG2266; EC 2.7.7.62): DR_RS11975 (WP_034350521.1, 265 aa)
- CobU, Adenosyl cobinamide kinase/adenosyl cobinamide phosphate guanylyltransferase (COG2087; EC 2.7.7.62;EC 2.7.1.156): DR_RS13680 (WP_027479714.1, 171 aa)
- CobS, Cobalamin synthase CobS (adenosylcobinamide-GDP ribazoletransferase) (COG0368; EC 2.7.8.26): DR_RS14790 (WP_010889498.1, 269 aa)
- SirB, Sirohydrochlorin ferrochelatase (COG2138; EC 4.99.1.3): DR_RS11520 (WP_010888870.1, 472 aa), DR_RS13640 (WP_010889272.1, 490 aa)
- CobT, NaMN:DMB phosphoribosyltransferase (COG2038; EC 2.4.2.21): DR_RS14795 (WP_010889499.1, 365 aa)
Not found in this genome: CobF (COG2243), CobJ (COG1010), CobM (COG2875), CobK (COG2099), CobL (COG2241), CobL (COG2242), CobH (COG2082), CobN (COG1429), CobT2 (COG4547), CbiK (COG4822), CbiG (COG2073), CbiD (COG1903), CbiZ (COG1865)
